L-leucine biosynthesis in Paramagnetospirillum marisnigri

Class: Amino-acid biosynthesis. Proteins placed by automatic annotation (unreviewed entries).

Sub-pathway: L-leucine from 3-methyl-2-oxobutanoate
Step 1 of 4: 2-isopropylmalate synthase (EC 2.3.3.13). Genes: leuA (A6A04_04980, A0A178MHD1), leuA (A6A04_18810, A0A178MM31)
  3-methyl-2-oxobutanoate + acetyl-CoA + H2O = (2S)-2-isopropylmalate + CoA + H(+) [RHEA:21524]
Step 2 of 4: 3-isopropylmalate dehydratase (EC 4.2.1.33). Genes: leuC (A6A04_03215, A0A178MK86), leuD (A6A04_03210, A0A178MKD1)
  (2R,3S)-3-isopropylmalate = (2S)-2-isopropylmalate [RHEA:32287]
Step 3 of 4: 3-isopropylmalate dehydrogenase (EC 1.1.1.85). Genes: leuB (A6A04_03205, A0A178MKL3)
  (2R,3S)-3-isopropylmalate + NAD(+) = 4-methyl-2-oxopentanoate + CO2 + NADH [RHEA:32271]
Step 4 of 4: branched-chain-amino-acid transaminase (EC 2.6.1.42). Genes: ilvE (A6A04_05985, A0A178MET2)
  L-valine + 2-oxoglutarate = 3-methyl-2-oxobutanoate + L-glutamate [RHEA:24813]
  L-leucine + 2-oxoglutarate = 4-methyl-2-oxopentanoate + L-glutamate [RHEA:18321]
  L-isoleucine + 2-oxoglutarate = (S)-3-methyl-2-oxopentanoate + L-glutamate [RHEA:24801]
